# N-Glycan biosynthesis - Heterobasidion irregulare
KEGG pathway hir00510
Organism: Heterobasidion irregulare (Eukaryotes > Fungi > Basidiomycetes > Agaricomycetes)
Derived from the reference map by orthology, which does not show that the pathway is active here.
Only part of this genome's gene assignments is listed here.
Class: Metabolism > Glycan biosynthesis and metabolism

N-glycans or asparagine-linked glycans are major constituents of glycoproteins in eukaryotes. N-glycans are covalently attached to asparagine with the consensus sequence of Asn-X-Ser/Thr by an N-glycosidic bond, GlcNAc b1- Asn. Biosynthesis of N-glycans begins on the cytoplasmic face of the ER membrane with the transferase reaction of UDP-GlcNAc and the lipid-like precursor P-Dol (dolichol phosphate) to generate GlcNAc a1- PP-Dol. After sequential addition of monosaccharides by ALG glycosyltransferases, the N-glycan precursor is attached by the OST (oligosaccharyltransferase) complex to the polypeptide chain that is being synthesized and translocated through the ER membrane. The protein-bound N-glycan precursor is subsequently trimmed, extended, and modified in the ER and Golgi by a complex series of reactions catalyzed by membrane-bound glycosidases and glycosyltransferases. N-glycans thus synthesized are classified into three types: high-mannose type, complex type, and hybrid type. Defects in N-glycan biosynthesis lead to a variety of human diseases known as congenital disorders of glycosylation.

N-glycan precursor biosynthesis (module M00055, complete in this genome)
(1) Dolichyl phosphate => N-Acetyl-D-glucosaminyldiphosphodolichol. UDP-N-acetyl-alpha-D-glucosamine + Dolichyl phosphate <=> UMP + N-Acetyl-D-glucosaminyldiphosphodolichol (R05969, EC 2.7.8.15). Catalysed by UDP-N-acetylglucosamine--dolichyl-phosphate N-acetylglucosaminephosphotransferase: HETIRDRAFT_51113.
(2) N-Acetyl-D-glucosaminyldiphosphodolichol => N,N'-Chitobiosyldiphosphodolichol. UDP-N-acetyl-D-glucosamine + N-Acetyl-D-glucosaminyldiphosphodolichol <=> UDP + N,N'-Chitobiosyldiphosphodolichol (R05970, EC 2.4.1.141). Catalysed by beta-1,4-N-acetylglucosaminyltransferase: HETIRDRAFT_43339; beta-1,4-N-acetylglucosaminyltransferase: HETIRDRAFT_45766.
(3) N,N'-Chitobiosyldiphosphodolichol => (GlcNAc)2 (Man)1 (PP-Dol)1. GDP-D-mannose + N,N'-Chitobiosyldiphosphodolichol <=> GDP + G00003 (R05972, EC 2.4.1.142). Catalysed by beta-1,4-mannosyltransferase: HETIRDRAFT_31631.
(4) (GlcNAc)2 (Man)1 (PP-Dol)1 => (GlcNAc)2 (Man)2 (PP-Dol)1. GDP-D-mannose + G00003 <=> GDP + G00004 (R05973, EC 2.4.1.132). Catalysed by alpha-1,3/alpha-1,6-mannosyltransferase: HETIRDRAFT_146079.
(5) (GlcNAc)2 (Man)2 (PP-Dol)1 => (GlcNAc)2 (Man)3 (PP-Dol)1. GDP-D-mannose + G00004 <=> GDP + G00005 (R06238, EC 2.4.1.257). Catalysed by alpha-1,3/alpha-1,6-mannosyltransferase: HETIRDRAFT_146079.
(6) (GlcNAc)2 (Man)3 (PP-Dol)1 => (GlcNAc)2 (Man)4 (PP-Dol)1. G00005 + GDP-D-mannose <=> G10526 + GDP (R06127, EC 2.4.1.131). Catalysed by alpha-1,2-mannosyltransferase: HETIRDRAFT_61247.
(7) (GlcNAc)2 (Man)4 (PP-Dol)1 => (GlcNAc)2 (Man)5 (PP-Dol)1. G10526 + GDP-D-mannose <=> G00006 + GDP (R06128, EC 2.4.1.131). Catalysed by alpha-1,2-mannosyltransferase: HETIRDRAFT_61247.
(8) (GlcNAc)2 (Man)5 (PP-Dol)1 => (GlcNAc)2 (Man)6 (PP-Dol)1. Dolichyl phosphate D-mannose + G00006 <=> Dolichyl phosphate + G10595 (R06258, EC 2.4.1.258). Catalysed by alpha-1,3-mannosyltransferase: HETIRDRAFT_60319.
(9) (GlcNAc)2 (Man)6 (PP-Dol)1 => (GlcNAc)2 (Man)7 (PP-Dol)1. Dolichyl phosphate D-mannose + G10595 <=> Dolichyl phosphate + G10596 (R06259, EC 2.4.1.259). Catalysed by alpha-1,2-mannosyltransferase: HETIRDRAFT_30460.
(10) (GlcNAc)2 (Man)7 (PP-Dol)1 => (GlcNAc)2 (Man)8 (PP-Dol)1. Dolichyl phosphate D-mannose + G10596 <=> Dolichyl phosphate + G10597 (R06260, EC 2.4.1.260). Catalysed by alpha-1,6-mannosyltransferase: HETIRDRAFT_165790.
(11) (GlcNAc)2 (Man)8 (PP-Dol)1 => (GlcNAc)2 (Man)9 (PP-Dol)1. Dolichyl phosphate D-mannose + G10597 <=> Dolichyl phosphate + G00007 (R06261, EC 2.4.1.261). Catalysed by alpha-1,2-mannosyltransferase: HETIRDRAFT_30460.
(12) From the substrate of step 1: Dolichyl phosphate => Dolichyl beta-D-glucosyl phosphate. UDP-glucose + Dolichyl phosphate <=> UDP + Dolichyl beta-D-glucosyl phosphate (R01005, EC 2.4.1.117). Catalysed by dolichyl-phosphate beta-glucosyltransferase: HETIRDRAFT_410699.
(13) Dolichyl beta-D-glucosyl phosphate + (GlcNAc)2 (Man)9 (PP-Dol)1 => (Glc)1 (GlcNAc)2 (Man)9 (PP-Dol)1. Dolichyl D-glucosyl phosphate + G00007 <=> Dolichyl phosphate + G10598 (R06262, EC 2.4.1.267). Catalysed by alpha-1,3-glucosyltransferase: HETIRDRAFT_65017.
(14) (Glc)1 (GlcNAc)2 (Man)9 (PP-Dol)1 => (Glc)2 (GlcNAc)2 (Man)9 (PP-Dol)1. Dolichyl D-glucosyl phosphate + G10598 <=> Dolichyl phosphate + G10599 (R06263, EC 2.4.1.265). Catalysed by alpha-1,3-glucosyltransferase: HETIRDRAFT_311929.
(15) (Glc)2 (GlcNAc)2 (Man)9 (PP-Dol)1 => (Glc)3 (GlcNAc)2 (Man)9 (PP-Dol)1. Dolichyl D-glucosyl phosphate + G10599 <=> Dolichyl phosphate + G00008 (R06264, EC 2.4.1.256). Catalysed by alpha-1,2-glucosyltransferase: HETIRDRAFT_59746.

N-glycan precursor trimming (module M00073, complete in this genome)
(1) (Glc)3 (GlcNAc)2 (Man)9 (Asn)1 => (Glc)2 (GlcNAc)2 (Man)9 (Asn)1. H2O + G00009 <=> beta-D-Glucose + G00171 (R05979, EC 3.2.1.106). Catalysed by mannosyl-oligosaccharide glucosidase: HETIRDRAFT_150185.
(2) (Glc)2 (GlcNAc)2 (Man)9 (Asn)1 => (Glc)1 (GlcNAc)2 (Man)9 (Asn)1. H2O + G00171 <=> D-Glucose + G00010 (R05980, EC 3.2.1.207). Catalysed by mannosyl-oligosaccharide alpha-1,3-glucosidase: HETIRDRAFT_68114.
(3) (Glc)1 (GlcNAc)2 (Man)9 (Asn)1 => (GlcNAc)2 (Man)9 (Asn)1. H2O + G00010 <=> D-Glucose + G00011 (R05981, EC 3.2.1.207). Catalysed by mannosyl-oligosaccharide alpha-1,3-glucosidase: HETIRDRAFT_68114.
(4) (GlcNAc)2 (Man)9 (Asn)1 => (GlcNAc)2 (Man)8 (Asn)1. H2O + G00011 <=> D-Mannose + G10694 (R06722, EC 3.2.1.209). Catalysed by endoplasmic reticulum Man9GlcNAc2 1,2-alpha-mannosidase: HETIRDRAFT_30389, HETIRDRAFT_64121.
(5) (GlcNAc)2 (Man)8 (Asn)1 => (GlcNAc)2 (Man)5 (Asn)1. G10694 + 3 H2O <=> G00012 + 3 D-Mannose (R12479, EC 3.2.1.113). Catalysed by mannosyl-oligosaccharide alpha-1,2-mannosidase: HETIRDRAFT_39061, HETIRDRAFT_445737, HETIRDRAFT_67199.

Further reactions
- (GlcNAc)4 (Man)3 (Asn)1 => (GlcNAc)5 (Man)3 (Asn)1. UDP-N-acetyl-D-glucosamine + G00015 <=> UDP + G00019 (R05986, EC 2.4.1.144). Catalysed by beta-1,4-mannosyl-glycoprotein beta-1,4-N-acetylglucosaminyltransferase: HETIRDRAFT_66564.
- (Glc)3 (GlcNAc)2 (Man)9 (PP-Dol)1 + Protein asparagine => Dolichyl diphosphate + (Glc)3 (GlcNAc)2 (Man)9 (Asn)1. Protein asparagine + G00008 <=> Dolichyl diphosphate + G00009 (R05976, EC 2.4.99.18). Catalysed by dolichyl-diphosphooligosaccharide---protein glycosyltransferase: HETIRDRAFT_64075; dolichyl-diphosphooligosaccharide---protein glycosyltransferase subunit DAD1/OST2: HETIRDRAFT_433301; dolichyl-diphosphooligosaccharide---protein glycosyltransferase subunit DDOST/WBP1: HETIRDRAFT_443433, HETIRDRAFT_457281.
- GDP-mannose + Dolichyl phosphate => Dolichyl phosphate D-mannose. GDP-mannose + Dolichyl phosphate <=> GDP + Dolichyl phosphate D-mannose (R01009, EC 2.4.1.83). Catalysed by dolichol-phosphate mannosyltransferase: HETIRDRAFT_68327; dolichol phosphate-mannose biosynthesis regulatory protein: HETIRDRAFT_122363.
- Dolichyl diphosphate => Dolichyl phosphate. Dolichyl diphosphate + H2O <=> Dolichyl phosphate + Orthophosphate (R01004, EC 3.6.1.43). Catalysed by dolichyldiphosphatase: HETIRDRAFT_440999.

Interactions and regulation (reference wiring, genes placed by orthology)
- Key: -> activation, -| inhibition, => induced expression, =| repressed expression, --- binding, -+- dissociation, ..> indirect effect, -/- lost interaction, ... state change.
- HETIRDRAFT_30389 [MAN1B]/HETIRDRAFT_64121 [MAN1B] is linked to HETIRDRAFT_39061 [MAN1A_C]/HETIRDRAFT_445737 [MAN1A_C]/HETIRDRAFT_67199 [MAN1A_C] (relation type not given)

Modules complete in this genome
- N-glycan precursor biosynthesis (M00055)
- N-glycosylation by oligosaccharyltransferase (M00072)
- N-glycan precursor trimming (M00073)
